Organism: Vanilla planifolia
Source: MapMan bin assignment (PLAZA 5.0)

Genes assigned to this bin (2):
- HPP92_022215
- HPP92_022223

MapMan bin: Cell wall organisation > cell wall proteins > expansin activities > beta-class expansin
Identifier: 21.4.2.3
Parent bin: Cell wall organisation > cell wall proteins > expansin activities
